One subsystem of AGORA2 Eggerthella lenta RC46F, a genome-scale metabolic model of Eggerthella lenta RC46F, version 2.01: 8 reactions and 16 genes.

- D-Glutamate <-> 5-Oxo-D-proline + Water in the cytosol. D-Glutamate hydro-lyase (cyclizing), encoded by Eggerthella_lenta_RC46F.CDS.318 or Eggerthella_lenta_RC46F.CDS.318_CDS.
- D-Glutamate <-> L-glutamate in the cytosol. glutamate racemase (EC 5.1.1.3), encoded by Eggerthella_lenta_RC46F.CDS.1507_CDS or Eggerthella_lenta_RC46F.CDS.1507.
- ATP + L-glutamate + proton <-> ADP + L-Glutamyl 1-phosphate in the cytosol. ATP:L-glutamate 1-phosphotransferase, encoded by Eggerthella_lenta_RC46F.CDS.920_CDS or Eggerthella_lenta_RC46F.CDS.920.
- ATP + L-glutamate + Ammonium -> ADP + L-glutamine + proton + hydrogenphosphate in the cytosol. Glutamine Synthetase (EC 6.3.1.2), encoded by (Eggerthella_lenta_RC46F.CDS.1666_CDS or Eggerthella_lenta_RC46F.CDS.1666) or (Eggerthella_lenta_RC46F.CDS.1440 or Eggerthella_lenta_RC46F.CDS.1440_CDS).
- 2 L-glutamate + Nicotinamide adenine dinucleotide phosphate <-> 2-Oxoglutarate + L-glutamine + proton + Nicotinamide adenine dinucleotide phosphate - reduced in the cytosol. L-Glutamate:NADP+ oxidoreductase (transaminating) (EC 1.4.1.13), encoded by (Eggerthella_lenta_RC46F.CDS.1982_CDS or Eggerthella_lenta_RC46F.CDS.1982) and unknown gene.
- L-glutamate + Water + Nicotinamide adenine dinucleotide phosphate <-> 2-Oxoglutarate + proton + Nicotinamide adenine dinucleotide phosphate - reduced + Ammonium in the cytosol. glutamate dehydrogenase (NADP) (EC 1.4.1.4), encoded by Eggerthella_lenta_RC46F.CDS.896 or Eggerthella_lenta_RC46F.CDS.896_CDS.
- L-glutamate + proton -> 4-Aminobutanoate + Carbon dioxide in the cytosol. Glutamate Decarboxylase (EC 4.1.1.15), encoded by Eggerthella_lenta_RC46F.CDS.3093_CDS or Eggerthella_lenta_RC46F.CDS.3093.
- 1-Pyrroline-5-carboxylate + 2 Water + Nicotinamide adenine dinucleotide -> L-glutamate + proton + Nicotinamide adenine dinucleotide - reduced in the cytosol. 1-pyrroline-5-carboxylate dehydrogenase (EC 1.5.1.12), no gene assigned.

Genes: Eggerthella_lenta_RC46F.CDS.920_CDS, Eggerthella_lenta_RC46F.CDS.920, Eggerthella_lenta_RC46F.CDS.1666_CDS, Eggerthella_lenta_RC46F.CDS.1666, Eggerthella_lenta_RC46F.CDS.1440, Eggerthella_lenta_RC46F.CDS.1440_CDS, Eggerthella_lenta_RC46F.CDS.3093_CDS, Eggerthella_lenta_RC46F.CDS.3093, Eggerthella_lenta_RC46F.CDS.896, Eggerthella_lenta_RC46F.CDS.896_CDS, Eggerthella_lenta_RC46F.CDS.318, Eggerthella_lenta_RC46F.CDS.318_CDS, Eggerthella_lenta_RC46F.CDS.1982_CDS, Eggerthella_lenta_RC46F.CDS.1982, Eggerthella_lenta_RC46F.CDS.1507_CDS, Eggerthella_lenta_RC46F.CDS.1507

Subsystem: Glutamate metabolism